Organism: Natrinema gari JCM 14663. Proteins placed by automatic annotation (unreviewed entries).

Member: purine-nucleoside phosphorylase (EC 2.4.2.1). Genes: C486_16014 (L9YTV5)
  a purine D-ribonucleoside + phosphate = a purine nucleobase + alpha-D-ribose 1-phosphate [RHEA:19805]

Pathway: purine nucleoside salvage (purine metabolism) in Natrinema gari JCM 14663.
